1-deoxy-D-xylulose 5-phosphate biosynthesis in Pontibacter arcticus

Class: Metabolic intermediate biosynthesis. Proteins placed by automatic annotation (unreviewed entries).

Sub-pathway: 1-deoxy-D-xylulose 5-phosphate from D-glyceraldehyde 3-phosphate and pyruvate
Step 1 of 1: 1-deoxy-D-xylulose-5-phosphate synthase (EC 2.2.1.7). Genes: dxs (DP923_02475, A0A364RI84)
  D-glyceraldehyde 3-phosphate + pyruvate + H(+) = 1-deoxy-D-xylulose 5-phosphate + CO2 [RHEA:12605]
